A KEGG organism pathway
Organism: Shewanella decolorationis (Prokaryotes > Bacteria > other Gammaproteobacteria > Shewanella)
The steps and any description are KEGG's general ones. This genome's genes are matched to them by orthology.

Reactions
- 3-Hydroxy-L-kynurenine => 3-Hydroxyanthranilate. 3-Hydroxy-L-kynurenine + H2O <=> 3-Hydroxyanthranilate + L-Alanine (R02668, EC 3.7.1.3). Catalysed by kynureninase: D0436_01695.
- 3-Hydroxyanthranilate => Cinnavalininate. 2 3-Hydroxyanthranilate + 4 Oxygen <=> Cinnavalininate + 2 Superoxide + 2 Hydrogen peroxide + 2 H+ (R02670, EC 1.11.1.21, 1.11.1.6). Catalysed by catalase: katB (D0436_05985), D0436_14365; catalase-peroxidase: katG (D0436_01790), katG (D0436_19290).
- (Indol-3-yl)acetamide => Indole-3-acetate. (Indol-3-yl)acetamide + H2O <=> Indole-3-acetate + Ammonia (R03096, EC 3.5.1.4). Catalysed by amidase: D0436_04810.
- L-Formylkynurenine => Formylanthranilate. L-Formylkynurenine + H2O <=> Formylanthranilate + L-Alanine (R03936, EC 3.7.1.3). Catalysed by kynureninase: D0436_01695.
- L-Kynurenine => Anthranilate. L-Kynurenine + H2O <=> Anthranilate + L-Alanine (R00987, EC 3.7.1.3). Catalysed by kynureninase: D0436_01695.
- 2-Oxoadipate => Glutaryl-CoA. 2-Oxoadipate + CoA + NAD+ <=> Glutaryl-CoA + CO2 + NADH + H+ (R01933, EC 1.2.1.-). Catalysed by dihydrolipoyl dehydrogenase: lpdA (D0436_02995); 2-oxoglutarate dehydrogenase E2 component (dihydrolipoamide succinyltransferase): odhB (D0436_09500).
- Crotonoyl-CoA => (S)-3-Hydroxybutanoyl-CoA. (S)-3-Hydroxybutanoyl-CoA <=> Crotonoyl-CoA + H2O (R03026, EC 4.2.1.17). Catalysed by 3-hydroxyacyl-CoA dehydrogenase / enoyl-CoA hydratase / 3-hydroxybutyryl-CoA epimerase: fadJ (D0436_08355); 3-hydroxyacyl-CoA dehydrogenase / enoyl-CoA hydratase / 3-hydroxybutyryl-CoA epimerase / enoyl-CoA isomerase: fadB (D0436_00215).
- (S)-3-Hydroxybutanoyl-CoA => Acetoacetyl-CoA. (S)-3-Hydroxybutanoyl-CoA + NAD+ <=> Acetoacetyl-CoA + NADH + H+ (R01975, EC 1.1.1.35). Catalysed by 3-hydroxyacyl-CoA dehydrogenase / enoyl-CoA hydratase / 3-hydroxybutyryl-CoA epimerase: fadJ; 3-hydroxyacyl-CoA dehydrogenase / enoyl-CoA hydratase / 3-hydroxybutyryl-CoA epimerase / enoyl-CoA isomerase: fadB.
- Acetoacetyl-CoA => Acetyl-CoA. 2 Acetyl-CoA <=> CoA + Acetoacetyl-CoA (R00238, EC 2.3.1.9). Catalysed by acetyl-CoA C-acetyltransferase: D0436_14775.

Compounds on the reference map, across all species
Acetyl-CoA; L-Tryptophan; Anthranilate; 2-Oxoadipate; L-Kynurenine; Indolepyruvate; Acetoacetyl-CoA; Tryptamine; Indole; Glutaryl-CoA; 3-Hydroxyanthranilate; Indole-3-acetaldehyde; 5-Hydroxy-L-tryptophan; Serotonin; Crotonoyl-CoA; Indole-3-acetate; Indole-3-ethanol; N-Acetylserotonin; 7,8-Dihydroxykynurenate; (S)-3-Hydroxybutanoyl-CoA; 7,8-Dihydro-7,8-dihydroxykynurenate; 4-(2-Aminophenyl)-2,4-dioxobutanoate; Melatonin; 4-Hydroxy-2-quinolinecarboxylic acid; 2-Aminophenol; 2-Aminophenoxazin-3-one; N-Acetylisatin; 2-Aminomuconate; N-Acetylindoxyl; Xanthurenic acid; (Indol-3-yl)acetamide; L-Formylkynurenine; 2,3-Dihydroxyindole; Indole-3-acetaldehyde oxime; 3-Indoleacetonitrile; 3-Hydroxy-L-kynurenine; (Indol-3-yl)glycolaldehyde; gamma-Oxalocrotonate; 2-Formylaminobenzaldehyde; Quinolinate; 2-Aminomuconate semialdehyde; 2-Amino-3-carboxymuconate semialdehyde; 5-Hydroxyindoleacetaldehyde; 5-Hydroxyindoleacetate; 3-Hydroxykynurenamine; 4,8-Dihydroxyquinoline; 5-Hydroxykynurenamine; 4,6-Dihydroxyquinoline; Cinnavalininate; 5-(3'-Carboxy-3'-oxopropenyl)-4,6-dihydroxypicolinate; Formyl-N-acetyl-5-methoxykynurenamine; 6-Hydroxymelatonin; 3-Methylindolepyruvate; 4-(2-Amino-3-hydroxyphenyl)-2,4-dioxobutanoate; 5-Hydroxyindolepyruvate; Formyl-5-hydroxykynurenamine; 5-Hydroxy-N-formylkynurenine; 5-Hydroxykynurenine; 4-(2-Amino-5-hydroxyphenyl)-2,4-dioxobutanoate; Formylanthranilate; 5-(2'-Formylethyl)-4,6-dihydroxypicolinate; 5-(2'-Carboxyethyl)-4,6-dihydroxypicolinate; 5-(3'-Carboxy-3'-oxopropyl)-4,6-dihydroxypicolinate; Indoxyl; 5-Methoxytryptamine; 5-Methoxyindoleacetate; 6-Hydroxykynurenate; 8-Methoxykynurenate; 3-Methoxyanthranilate; 5-Hydroxyindoleacetylglycine; 3-Methyldioxyindole; 2-Formaminobenzoylacetate; Glucobrassicin; N-Methylserotonin; N-Methyltryptamine; Skatole; Picolinic acid; Indolylmethylthiohydroximate; Indolylmethyl-desulfoglucosinolate; S-(Indolylmethylthiohydroximoyl)-L-cysteine; N-Hydroxyl-tryptamine; (R)-(Indol-3-yl)lactate; 2-Oxoindole-3-acetate

This pathway is Tryptophan metabolism - Shewanella decolorationis.
KEGG pathway sdeo00380
Class: Metabolism > Amino acid metabolism

Related pathways
- Glycolysis / Gluconeogenesis; Benzoate degradation; Phenylalanine, tyrosine and tryptophan biosynthesis; Aminobenzoate degradation; Nicotinate and nicotinamide metabolism
